Pathway: Neuroactive ligand signaling - Hetaerina americana (American ruby spot damselfly)
KEGG pathway hamr04082
Organism: Hetaerina americana (American ruby spot damselfly) (Eukaryotes > Animals > Insects > other Insecta)
The steps and any description are KEGG's general ones. This genome's genes are matched to them by orthology.
Class: Environmental Information Processing > Signaling molecules and interaction

Interactions and regulation (reference wiring, genes placed by orthology)
Key: -> activation, -| inhibition, => induced expression, =| repressed expression, --- binding, -+- dissociation, ..> indirect effect, -/- lost interaction, ... state change.
Galphaq -> norpA/Plc21C
norpA/Plc21C is linked to Pkc53E via Diacylglycerol

Genes
Galphaq (139690229): (RefSeq) G protein alpha q subunit isoform X1 [K04634]
norpA (139688407): (RefSeq) 1-phosphatidylinositol 4,5-bisphosphate phosphodiesterase isoform X1 [K05858; EC 3.1.4.11]
Plc21C (139700023): (RefSeq) 1-phosphatidylinositol 4,5-bisphosphate phosphodiesterase classes I and II [K05858; EC 3.1.4.11]
Pkc53E (139690126): (RefSeq) protein kinase C, brain isozyme [K02677; EC 2.7.11.13]
